# Non-homologous end-joining - Halotalea alkalilenta
KEGG pathway haa03450
Organism: Halotalea alkalilenta (Prokaryotes > Bacteria > other Gammaproteobacteria > Halotalea)
Genes are placed on KEGG's reference pathway by orthology. The organism may not use every step.
Only part of this genome's gene assignments is listed here.
Class: Genetic Information Processing > Replication and repair

Nonhomologous end joining (NHEJ) eliminates DNA double-strand breaks (DSBs) by direct ligation. NHEJ involves binding of the KU heterodimer to double-stranded DNA ends, recruitment of DNA-PKcs (MRX complex in yeast), processing of ends, and recruitment of the DNA ligase IV (LIG4)-XRCC4 complex, which brings about ligation. A recent study shows that bacteria accomplish NHEJ using just two proteins (Ku and DNA ligase), whereas eukaryotes require many factors. NHEJ repairs DSBs at all stages of the cell cycle, bringing about the ligation of two DNA DSBs without the need for sequence homology, and so is error-prone.

Genes:
* A5892_07315: hypothetical protein [K01971; EC 6.5.1.1]
